Organism: Devosia elaeis. Proteins placed by automatic annotation (unreviewed entries).

Sub-pathway: 2-hydroxy-3-oxobutyl phosphate from D-ribulose 5-phosphate
Step 1 of 1: 3,4-dihydroxy-2-butanone-4-phosphate synthase (EC 4.1.99.12); GTP cyclohydrolase II (EC 3.5.4.25). Genes: ribB (A3840_18750, A0A178HJG9), ribBA (A3840_15310, A0A178HPM5), ribB (A3840_14805, A0A178HR48)
  D-ribulose 5-phosphate = (2S)-2-hydroxy-3-oxobutyl phosphate + formate + H(+) [RHEA:18457]
  GTP + 4 H2O = 2,5-diamino-6-hydroxy-4-(5-phosphoribosylamino)-pyrimidine + formate + 2 phosphate + 3 H(+) [RHEA:23704]

Sub-pathway: riboflavin from 2-hydroxy-3-oxobutyl phosphate and 5-amino-6-(D-ribitylamino)uracil
Step 1 of 2: 6,7-dimethyl-8-ribityllumazine synthase (EC 2.5.1.78). Genes: ribH (A3840_18745, A0A178HJF7), ribH (A3840_14800, A0A178HR36), ribH (A3840_15315, A0A178HRX7), ribH (A3840_00190, A0A178I4S4)
  (2S)-2-hydroxy-3-oxobutyl phosphate + 5-amino-6-(D-ribitylamino)uracil = 6,7-dimethyl-8-(1-D-ribityl)lumazine + phosphate + 2 H2O + H(+) [RHEA:26152]

Not placed at a step:
Other members. Genes: A3840_18760 (A0A178HLQ1), A3840_14815 (A0A178HTE6)

Pathway: riboflavin biosynthesis (cofactor biosynthesis) in Devosia elaeis.
